Organism: Ananas comosus
Source: MapMan bin assignment (PLAZA 5.0)

Genes assigned to this bin (2):
- LOC109712847 (guanine nucleotide-binding protein subunit beta-like)
- LOC109715410 (guanine nucleotide-binding protein subunit beta)

MapMan bin: Multi-process regulation > G-protein-dependent signalling > heterotrimeric G-protein complex > component beta
Identifier: 27.9.2.3
Parent bin: Multi-process regulation > G-protein-dependent signalling > heterotrimeric G-protein complex
